FMN biosynthesis in Pseudidiomarina sediminum

Class: Cofactor biosynthesis. Proteins placed by automatic annotation (unreviewed entries).

Sub-pathway: FMN from riboflavin (ATP route)
Step 1 of 1: riboflavin kinase (EC 2.7.1.26); FAD synthase (EC 2.7.7.2). Genes: CWI80_03535 (A0A432Z927)
  riboflavin + ATP = FMN + ADP + H(+) [RHEA:14357]
  FMN + ATP + H(+) = FAD + diphosphate [RHEA:17237]
